L-methionine biosynthesis via de novo pathway in Candidatus Nitrosopumilus sediminis

Class: Amino-acid biosynthesis. Proteins placed by automatic annotation (unreviewed entries).

Sub-pathway: L-homoserine from L-aspartate
Step 1 of 3: aspartate kinase (EC 2.7.2.4). Genes: NSED_09340 (K0BBM7)
  L-aspartate + ATP = 4-phospho-L-aspartate + ADP [RHEA:23776]

Not placed at a step:
Other members. Genes: NSED_03605 (K0BBP1), NSED_00570 (K0BC81)
